Gut microbiome atlas model msp_0411: Amino sugar and nucleotide sugar metabolism
Organism: unclassified Akkermansia (metagenomic species pangenome msp_0411)
18 reactions.
The model file names no subsystems; reactions are grouped by the subsystem or pathway that their identifiers have in BiGG, VMH, KEGG or MetaCyc, so a group may be only a fragment of its pathway.

1. Hexosaminidase (rxn00016), EC 3.2.1.52
   H2O + Chitobiose => 2 N-Acetyl-D-glucosamine  (cytosol)

2. N-Acyl-D-glucosamine 2-epimerase (rxn00897), EC 5.1.3.8
   N-Acetyl-D-glucosamine <=> N-Acetyl-D-mannosamine  (cytosol)

3. N-Acetylneuraminate pyruvate-lyase (rxn01322), EC 4.1.3.3
   Neu5Ac <=> Pyruvate + N-Acetyl-D-mannosamine  (cytosol)

4. CTP:N-acylneuraminate cytidylyltransferase (rxn00827), EC 2.7.7.43
   CTP + Neu5Ac => PPi + CMP-N-acetylneuraminate  (cytosol)

5. N-Acetyl-D-glucosamine-6-phosphate amidohydrolase (rxn01484), EC 3.5.1.25
   H2O + N-Acetyl-D-glucosamine 6-phosphate => Acetate + D-Glucosamine phosphate  (cytosol)

6. D-Glucosamine-6-phosphate ketol-isomerase(deaminating) (rxn00552), EC 3.5.99.6
   H2O + D-Glucosamine phosphate <=> NH3 + D-fructose-6-phosphate  (cytosol)

7. CDP-4-dehydro-3,6-dideoxy-D-glucose:NAD+ 3-oxydoreductase (rxn02432), EC 1.17.1.1
   NADH + H+ + CDP-4-dehydro-6-deoxy-D-glucose => H2O + NAD + CDP-4-dehydro-3,6-dideoxy-D-glucose  (cytosol)

8. CDP-4-dehydro-3,6-dideoxy-D-glucose:NADP+ 3-oxydoreductase (rxn02433), EC 1.17.1.1
   NADPH + H+ + CDP-4-dehydro-6-deoxy-D-glucose => H2O + NADP + CDP-4-dehydro-3,6-dideoxy-D-glucose  (cytosol)

9. CTP:N-acylneuraminate cytidylyltransferase (rxn02943), EC 2.7.7.43
   CTP + NeuNGc => PPi + CMP-NeuNGc  (cytosol)

10. Acetyl-CoA:D-glucosamine-1-phosphate N-acetyltransferase (rxn03638), EC 2.3.1.157, 2.3.1.4
   Acetyl-CoA + D-Glucosamine1-phosphate => CoA + H+ + N-Acetyl-D-glucosamine1-phosphate  (cytosol)

11. UTP:N-acetyl-alpha-D-glucosamine-1-phosphate uridylyltransferase (rxn00293), EC 2.7.7.23
   UTP + N-Acetyl-D-glucosamine1-phosphate <=> PPi + UDP-N-acetylglucosamine  (cytosol)

12. UDP-N-acetyl-D-glucosamine 2-epimerase (rxn00297), EC 5.1.3.14
   UDP-N-acetylglucosamine <=> UDP-N-acetyl-D-mannosamine  (cytosol)

13. rxn01953, EC 3.1.4.-, 5.1.3.14
   H2O + UDP-N-acetyl-D-mannosamine => UDP + N-Acetyl-D-mannosamine  (cytosol)

14. Phosphoenolpyruvate:UDP-N-acetyl-D-glucosamine (rxn00461), EC 2.5.1.7
   UDP-N-acetylglucosamine + Phosphoenolpyruvate <=> Phosphate + H+ + UDP-N-acetylglucosamine enolpyruvate  (cytosol)

15. UDP-N-acetylmuramate:NADP+ oxidoreductase (rxn02284), EC 1.1.1.158
   NADH + H+ + UDP-N-acetylglucosamine enolpyruvate => NAD + UDP-MurNAc  (cytosol)

16. UDP-N-acetylmuramate:NADP+ oxidoreductase (rxn02285), EC 1.1.1.158
   NADPH + H+ + UDP-N-acetylglucosamine enolpyruvate => NADP + UDP-MurNAc  (cytosol)

17. rxn04703, EC 1.1.1.-
   H2O + 2 NAD + UDP-N-acetyl-D-galactosamine => 2 NADH + 3 H+ + UDP-N-acetyl-D-galactosaminuronic acid  (cytosol)

18. rxn07474, EC 2.6.1.-
   2-Oxoglutarate + UDP-L-Ara4N => L-Glutamate + UDP-L-Ara4O  (cytosol)